Organism: Amylolactobacillus amylotrophicus DSM 20534. Proteins placed by automatic annotation (unreviewed entries).

Member: N-acetylmuramic acid 6-phosphate etherase (EC 4.2.1.126). Genes: murQ (FC62_GL001069, A0A0R1GU02)
  N-acetyl-D-muramate 6-phosphate + H2O = N-acetyl-D-glucosamine 6-phosphate + (R)-lactate [RHEA:26410]

Pathway: N-acetylmuramate degradation (amino-sugar metabolism) in Amylolactobacillus amylotrophicus DSM 20534.
